Gluconeogenesis in Xylophilus rhododendri

Class: Carbohydrate biosynthesis. Proteins placed by automatic annotation (unreviewed entries).

Member: phosphoenolpyruvate carboxykinase (GTP) (EC 4.1.1.32). Genes: pckG (GT347_12680, A0A857J6Q8)
  oxaloacetate + GTP = phosphoenolpyruvate + GDP + CO2 [RHEA:10388]
Member: pyruvate, water dikinase (EC 2.7.9.2). Genes: ppsA (GT347_22765, A0A857JBT8)
  pyruvate + ATP + H2O = phosphoenolpyruvate + AMP + phosphate + 2 H(+) [RHEA:11364]
Member: glucose-6-phosphate isomerase (EC 5.3.1.9). Genes: pgi (GT347_09780, A0A857J586)
  alpha-D-glucose 6-phosphate = beta-D-fructose 6-phosphate [RHEA:11816]
Member: triose-phosphate isomerase (EC 5.3.1.1). Genes: tpiA (GT347_26170, A0A857JB50)
  D-glyceraldehyde 3-phosphate = dihydroxyacetone phosphate [RHEA:18585]
